Organism: Vibrio navarrensis. Proteins placed by automatic annotation (unreviewed entries).

Sub-pathway: N-formimidoyl-L-glutamate from L-histidine
Step 1 of 3: histidine ammonia-lyase (EC 4.3.1.3). Genes: hutH (EA26_15180, A0A099LLK7)
  L-histidine = trans-urocanate + NH4(+) [RHEA:21232]
Step 2 of 3: urocanate hydratase (EC 4.2.1.49). Genes: hutU (EA26_15175, A0A099LK89)
  4-imidazolone-5-propanoate = trans-urocanate + H2O [RHEA:13101]
Step 3 of 3: imidazolonepropionase (EC 3.5.2.7). Genes: hutI (EA26_15165, A0A099LMB7)
  4-imidazolone-5-propanoate + H2O = N-formimidoyl-L-glutamate [RHEA:23660]

Sub-pathway: L-glutamate from N-formimidoyl-L-glutamate (hydrolase route)
Step 1 of 1: formimidoylglutamase (EC 3.5.3.8). Genes: hutG (EA26_15170, A0A099LML7)
  N-formimidoyl-L-glutamate + H2O = formamide + L-glutamate [RHEA:22492]

Pathway: L-histidine degradation into L-glutamate (amino-acid degradation) in Vibrio navarrensis.
